Organism: Saccharothrix australiensis. Proteins placed by automatic annotation (unreviewed entries).

Member: phosphoenolpyruvate guanylyltransferase (EC 2.7.7.105). Genes: fbiD (C8E97_5831, A0A495W7M2)
  phosphoenolpyruvate + GTP + H(+) = enolpyruvoyl-2-diphospho-5'-guanosine + diphosphate [RHEA:30519]

Pathway: coenzyme F420 biosynthesis (cofactor biosynthesis) in Saccharothrix australiensis.
